Regulon: ONIVA10G21060 targets
Species: Oryza nivara
Database: PlantRegMap
Method: promoter scan with the factor's binding motif, no further support

Genes with the motif in their promoter (899):
EPlONIG00000000185, EPlONIG00000000242, EPlONIG00000000279, EPlONIG00000000280, EPlONIG00000000415, EPlONIG00000000425, EPlONIG00000000439, EPlONIG00000000477, EPlONIG00000000496, EPlONIG00000000502, EPlONIG00000000508, EPlONIG00000000627, EPlONIG00000000628, EPlONIG00000000730, EPlONIG00000000761, EPlONIG00000000769, EPlONIG00000000868, EPlONIG00000000873, EPlONIG00000000903, EPlONIG00000000929, EPlONIG00000001152, EPlONIG00000001199, EPlONIG00000001282, EPlONIG00000001283, EPlONIG00000001425,
EPlONIG00000001447, EPlONIG00000001516, EPlONIG00000001521, EPlONIG00000001524, EPlONIG00000001534, EPlONIG00000001618, EPlONIG00000001619, EPlONIG00000001620, EPlONIG00000001649, EPlONIG00000001686, EPlONIG00000001708, EPlONIG00000001712, EPlONIG00000001726, EPlONIG00000001729, EPlONIG00000001732, EPlONIG00000001734, EPlONIG00000001745, EPlONIG00000001751, EPlONIG00000001759, EPlONIG00000001778, EPlONIG00000001808, EPlONIG00000001852, EPlONIG00000001863, EPlONIG00000001905, EPlONIG00000001947,
ONIVA01G00150, ONIVA01G00160, ONIVA01G00670, ONIVA01G00710, ONIVA01G00740, ONIVA01G01490, ONIVA01G01530, ONIVA01G01940, ONIVA01G01950, ONIVA01G02470, ONIVA01G03940, ONIVA01G04080, ONIVA01G04320, ONIVA01G04360, ONIVA01G05170, ONIVA01G05490, ONIVA01G05650, ONIVA01G07110, ONIVA01G07340, ONIVA01G07790, ONIVA01G07840, ONIVA01G08080, ONIVA01G08150, ONIVA01G08650, ONIVA01G09900,
ONIVA01G10070, ONIVA01G10260, ONIVA01G10280, ONIVA01G10360, ONIVA01G10460, ONIVA01G10880, ONIVA01G11030, ONIVA01G11050, ONIVA01G11270, ONIVA01G11640, ONIVA01G12530, ONIVA01G12990, ONIVA01G13000, ONIVA01G13050, ONIVA01G13100, ONIVA01G13190, ONIVA01G13440, ONIVA01G14880, ONIVA01G14980, ONIVA01G15580, ONIVA01G15640, ONIVA01G16440, ONIVA01G16600, ONIVA01G16660, ONIVA01G17040,
ONIVA01G17500, ONIVA01G17690, ONIVA01G18450, ONIVA01G18600, ONIVA01G19670, ONIVA01G21080, ONIVA01G21970, ONIVA01G22260, ONIVA01G22700, ONIVA01G22770, ONIVA01G22800, ONIVA01G23040, ONIVA01G23300, ONIVA01G23890, ONIVA01G24160, ONIVA01G24240, ONIVA01G24880, ONIVA01G25830, ONIVA01G26500, ONIVA01G26700, ONIVA01G27700, ONIVA01G27950, ONIVA01G28490, ONIVA01G28730, ONIVA01G29510,
ONIVA01G29520, ONIVA01G30470, ONIVA01G30910, ONIVA01G31450, ONIVA01G32210, ONIVA01G32250, ONIVA01G32390, ONIVA01G32710, ONIVA01G33570, ONIVA01G33780, ONIVA01G34320, ONIVA01G34600, ONIVA01G35450, ONIVA01G35870, ONIVA01G36960, ONIVA01G37010, ONIVA01G37070, ONIVA01G37210, ONIVA01G37330, ONIVA01G37550, ONIVA01G37680, ONIVA01G37840, ONIVA01G38060, ONIVA01G38140, ONIVA01G38150,
ONIVA01G38380, ONIVA01G39170, ONIVA01G41580, ONIVA01G41890, ONIVA01G41950, ONIVA01G42010, ONIVA01G42100, ONIVA01G42260, ONIVA01G42710, ONIVA01G43380, ONIVA01G43630, ONIVA01G43650, ONIVA01G44000, ONIVA01G44570, ONIVA01G44590, ONIVA01G44970, ONIVA01G45790, ONIVA01G46130, ONIVA01G46450, ONIVA01G47150, ONIVA01G48040, ONIVA01G48170, ONIVA01G49300, ONIVA01G49460, ONIVA01G50040,
ONIVA01G50060, ONIVA01G51250, ONIVA01G51260, ONIVA01G51270, ONIVA01G51830, ONIVA01G51840, ONIVA01G51850, ONIVA02G00420, ONIVA02G00990, ONIVA02G01290, ONIVA02G01400, ONIVA02G02220, ONIVA02G02340, ONIVA02G03250, ONIVA02G03380, ONIVA02G03800, ONIVA02G04190, ONIVA02G04530, ONIVA02G04650, ONIVA02G05150, ONIVA02G05490, ONIVA02G05680, ONIVA02G05690, ONIVA02G05780, ONIVA02G07050,
ONIVA02G07150, ONIVA02G07170, ONIVA02G07420, ONIVA02G07890, ONIVA02G08880, ONIVA02G09320, ONIVA02G10180, ONIVA02G11060, ONIVA02G12540, ONIVA02G12630, ONIVA02G13980, ONIVA02G14570, ONIVA02G15270, ONIVA02G15910, ONIVA02G16000, ONIVA02G16430, ONIVA02G17930, ONIVA02G18250, ONIVA02G18260, ONIVA02G19350, ONIVA02G20710, ONIVA02G21940, ONIVA02G22060, ONIVA02G22100, ONIVA02G22310,
ONIVA02G25950, ONIVA02G26850, ONIVA02G27190, ONIVA02G27200, ONIVA02G27980, ONIVA02G28340, ONIVA02G28740, ONIVA02G29130, ONIVA02G29590, ONIVA02G30130, ONIVA02G30380, ONIVA02G30590, ONIVA02G30810, ONIVA02G31360, ONIVA02G31970, ONIVA02G32360, ONIVA02G32920, ONIVA02G33040, ONIVA02G33050, ONIVA02G33510, ONIVA02G34240, ONIVA02G36510, ONIVA02G37520, ONIVA02G41180, ONIVA02G41240,
ONIVA03G00620, ONIVA03G00820, ONIVA03G00910, ONIVA03G01600, ONIVA03G02160, ONIVA03G02700, ONIVA03G02850, ONIVA03G03390, ONIVA03G03630, ONIVA03G04140, ONIVA03G06040, ONIVA03G06670, ONIVA03G07180, ONIVA03G08330, ONIVA03G08350, ONIVA03G08800, ONIVA03G08900, ONIVA03G08940, ONIVA03G08950, ONIVA03G09160, ONIVA03G09400, ONIVA03G09630, ONIVA03G09710, ONIVA03G10660, ONIVA03G10860,
ONIVA03G10900, ONIVA03G11040, ONIVA03G11140, ONIVA03G11440, ONIVA03G11790, ONIVA03G12330, ONIVA03G12720, ONIVA03G13980, ONIVA03G13990, ONIVA03G14630, ONIVA03G15140, ONIVA03G15670, ONIVA03G16140, ONIVA03G16550, ONIVA03G16790, ONIVA03G16990, ONIVA03G17240, ONIVA03G17280, ONIVA03G17950, ONIVA03G18090, ONIVA03G18570, ONIVA03G19230, ONIVA03G19370, ONIVA03G21340, ONIVA03G21390,
ONIVA03G21460, ONIVA03G21930, ONIVA03G22260, ONIVA03G22440, ONIVA03G22620, ONIVA03G23090, ONIVA03G24670, ONIVA03G25120, ONIVA03G25140, ONIVA03G25600, ONIVA03G25910, ONIVA03G26110, ONIVA03G26370, ONIVA03G27100, ONIVA03G27380, ONIVA03G27480, ONIVA03G27540, ONIVA03G27600, ONIVA03G27620, ONIVA03G28580, ONIVA03G28620, ONIVA03G28720, ONIVA03G29310, ONIVA03G29360, ONIVA03G29570,
ONIVA03G30760, ONIVA03G30850, ONIVA03G30920, ONIVA03G31140, ONIVA03G31150, ONIVA03G31390, ONIVA03G31640, ONIVA03G31690, ONIVA03G32110, ONIVA03G32710, ONIVA03G33320, ONIVA03G34850, ONIVA03G35240, ONIVA03G35610, ONIVA03G35730, ONIVA03G36260, ONIVA03G36710, ONIVA03G36790, ONIVA03G36990, ONIVA03G38390, ONIVA03G38750, ONIVA03G39080, ONIVA03G39090, ONIVA03G40090, ONIVA03G41280,
ONIVA03G41440, ONIVA03G42640, ONIVA03G42650, ONIVA03G43250, ONIVA03G43810, ONIVA03G43940, ONIVA03G43960, ONIVA04G01550, ONIVA04G01580, ONIVA04G01870, ONIVA04G02650, ONIVA04G02710, ONIVA04G02820, ONIVA04G03400, ONIVA04G03590, ONIVA04G04300, ONIVA04G04700, ONIVA04G04920, ONIVA04G05290, ONIVA04G05690, ONIVA04G05730, ONIVA04G05880, ONIVA04G06230, ONIVA04G06500, ONIVA04G06970,
ONIVA04G07230, ONIVA04G07560, ONIVA04G08110, ONIVA04G09030, ONIVA04G09450, ONIVA04G09610, ONIVA04G10690, ONIVA04G11120, ONIVA04G11410, ONIVA04G12310, ONIVA04G12330, ONIVA04G13360, ONIVA04G13830, ONIVA04G13850, ONIVA04G14020, ONIVA04G14530, ONIVA04G15140, ONIVA04G15670, ONIVA04G15740, ONIVA04G17120, ONIVA04G17820, ONIVA04G18080, ONIVA04G18670, ONIVA04G19150, ONIVA04G19620,
ONIVA04G21110, ONIVA04G21470, ONIVA04G22280, ONIVA04G22980, ONIVA04G23290, ONIVA04G23890, ONIVA04G24480, ONIVA04G25140, ONIVA04G25920, ONIVA04G27350, ONIVA04G27510, ONIVA04G28140, ONIVA04G28270, ONIVA04G29000, ONIVA05G00550, ONIVA05G00600, ONIVA05G00730, ONIVA05G00910, ONIVA05G01190, ONIVA05G02080, ONIVA05G02390, ONIVA05G02860, ONIVA05G03620, ONIVA05G03700, ONIVA05G04390,
ONIVA05G04460, ONIVA05G05000, ONIVA05G05070, ONIVA05G05800, ONIVA05G05910, ONIVA05G05960, ONIVA05G06840, ONIVA05G06970, ONIVA05G07380, ONIVA05G07580, ONIVA05G07760, ONIVA05G07800, ONIVA05G08100, ONIVA05G08650, ONIVA05G08870, ONIVA05G09460, ONIVA05G09620, ONIVA05G09700, ONIVA05G09710, ONIVA05G09860, ONIVA05G11100, ONIVA05G11160, ONIVA05G11630, ONIVA05G12140, ONIVA05G12190,
ONIVA05G12620, ONIVA05G12950, ONIVA05G13460, ONIVA05G15080, ONIVA05G15380, ONIVA05G16540, ONIVA05G16750, ONIVA05G17260, ONIVA05G18210, ONIVA05G18260, ONIVA05G19040, ONIVA05G19140, ONIVA05G19460, ONIVA05G19990, ONIVA05G20080, ONIVA05G20500, ONIVA05G21020, ONIVA05G21050, ONIVA05G21570, ONIVA05G23030, ONIVA05G23220, ONIVA05G23770, ONIVA05G23780, ONIVA05G24540, ONIVA05G24870,
ONIVA05G25430, ONIVA05G25900, ONIVA05G25930, ONIVA05G26450, ONIVA05G27980, ONIVA05G28680, ONIVA05G29430, ONIVA05G30030, ONIVA06G00790, ONIVA06G01070, ONIVA06G01870, ONIVA06G02460, ONIVA06G02500, ONIVA06G02560, ONIVA06G03230, ONIVA06G03550, ONIVA06G03650, ONIVA06G04200, ONIVA06G04780, ONIVA06G05520, ONIVA06G05620, ONIVA06G06060, ONIVA06G06070, ONIVA06G06910, ONIVA06G07700,
ONIVA06G08410, ONIVA06G08960, ONIVA06G09390, ONIVA06G09430, ONIVA06G10250, ONIVA06G10380, ONIVA06G10550, ONIVA06G10630, ONIVA06G11060, ONIVA06G12110, ONIVA06G12730, ONIVA06G12780, ONIVA06G13020, ONIVA06G13820, ONIVA06G14410, ONIVA06G15010, ONIVA06G15200, ONIVA06G15360, ONIVA06G15730, ONIVA06G15870, ONIVA06G16040, ONIVA06G17000, ONIVA06G17940, ONIVA06G18180, ONIVA06G19020,
ONIVA06G19990, ONIVA06G20410, ONIVA06G20810, ONIVA06G21740, ONIVA06G22260, ONIVA06G22370, ONIVA06G22510, ONIVA06G22920, ONIVA06G23530, ONIVA06G23720, ONIVA06G23730, ONIVA06G23760, ONIVA06G24250, ONIVA06G24300, ONIVA06G24610, ONIVA06G26340, ONIVA06G26500, ONIVA06G26900, ONIVA06G27010, ONIVA06G28300, ONIVA06G28320, ONIVA06G29890, ONIVA06G30220, ONIVA07G00630, ONIVA07G01030,
ONIVA07G01150, ONIVA07G01390, ONIVA07G01470, ONIVA07G01620, ONIVA07G02930, ONIVA07G03220, ONIVA07G03810, ONIVA07G03840, ONIVA07G03980, ONIVA07G04340, ONIVA07G05880, ONIVA07G06240, ONIVA07G06830, ONIVA07G06870, ONIVA07G07080, ONIVA07G07100, ONIVA07G07520, ONIVA07G08040, ONIVA07G08080, ONIVA07G08350, ONIVA07G09770, ONIVA07G10010, ONIVA07G10170, ONIVA07G10550, ONIVA07G10580,
ONIVA07G10670, ONIVA07G10940, ONIVA07G10980, ONIVA07G11030, ONIVA07G11100, ONIVA07G11780, ONIVA07G11890, ONIVA07G11910, ONIVA07G13440, ONIVA07G13950, ONIVA07G14160, ONIVA07G14250, ONIVA07G14590, ONIVA07G14770, ONIVA07G14970, ONIVA07G15330, ONIVA07G15340, ONIVA07G15750, ONIVA07G15780, ONIVA07G16790, ONIVA07G17220, ONIVA07G17420, ONIVA07G17570, ONIVA07G17650, ONIVA07G17730,
ONIVA07G17840, ONIVA07G18700, ONIVA07G19020, ONIVA07G19100, ONIVA07G19560, ONIVA07G19800, ONIVA07G20200, ONIVA07G21130, ONIVA07G21230, ONIVA07G21250, ONIVA07G21290, ONIVA07G21320, ONIVA07G21560, ONIVA07G21880, ONIVA07G22090, ONIVA07G23310, ONIVA07G23340, ONIVA07G23350, ONIVA07G25100, ONIVA07G26340, ONIVA07G26370, ONIVA07G26690, ONIVA07G27280, ONIVA08G01530, ONIVA08G01610,
ONIVA08G01670, ONIVA08G01990, ONIVA08G02810, ONIVA08G03250, ONIVA08G03320, ONIVA08G03530, ONIVA08G03770, ONIVA08G04030, ONIVA08G04330, ONIVA08G04920, ONIVA08G05560, ONIVA08G06270, ONIVA08G06600, ONIVA08G06710, ONIVA08G07110, ONIVA08G08110, ONIVA08G08130, ONIVA08G08310, ONIVA08G08460, ONIVA08G08980, ONIVA08G09020, ONIVA08G09040, ONIVA08G10200, ONIVA08G10390, ONIVA08G10880,
ONIVA08G10980, ONIVA08G11040, ONIVA08G11100, ONIVA08G11200, ONIVA08G11240, ONIVA08G11820, ONIVA08G11960, ONIVA08G12060, ONIVA08G12200, ONIVA08G12880, ONIVA08G13380, ONIVA08G13850, ONIVA08G13960, ONIVA08G14070, ONIVA08G14810, ONIVA08G15400, ONIVA08G15680, ONIVA08G15800, ONIVA08G15970, ONIVA08G15980, ONIVA08G16010, ONIVA08G16080, ONIVA08G16640, ONIVA08G16650, ONIVA08G16780,
ONIVA08G18420, ONIVA08G18550, ONIVA08G19010, ONIVA08G19920, ONIVA08G19960, ONIVA08G20490, ONIVA08G20510, ONIVA08G20530, ONIVA08G20630, ONIVA08G21680, ONIVA08G21850, ONIVA08G21980, ONIVA08G22330, ONIVA08G22620, ONIVA08G22910, ONIVA08G23850, ONIVA08G23990, ONIVA08G24760, ONIVA08G25420, ONIVA08G25470, ONIVA08G25970, ONIVA08G26950, ONIVA09G00090, ONIVA09G00360, ONIVA09G00730,
ONIVA09G01540, ONIVA09G01780, ONIVA09G01890, ONIVA09G02040, ONIVA09G02060, ONIVA09G02450, ONIVA09G02510, ONIVA09G02700, ONIVA09G03660, ONIVA09G04000, ONIVA09G04380, ONIVA09G05430, ONIVA09G06620, ONIVA09G07570, ONIVA09G08180, ONIVA09G08290, ONIVA09G08730, ONIVA09G08760, ONIVA09G09050, ONIVA09G09840, ONIVA09G12250, ONIVA09G12260, ONIVA09G12350, ONIVA09G12430, ONIVA09G12680,
ONIVA09G13040, ONIVA09G14300, ONIVA09G14500, ONIVA09G15320, ONIVA09G16230, ONIVA09G17260, ONIVA09G17380, ONIVA09G17560, ONIVA09G18930, ONIVA09G19000, ONIVA09G19260, ONIVA09G19880, ONIVA09G19890, ONIVA09G20230, ONIVA09G20290, ONIVA09G20500, ONIVA09G20940, ONIVA10G00560, ONIVA10G00730, ONIVA10G01430, ONIVA10G01580, ONIVA10G02370, ONIVA10G02730, ONIVA10G02770, ONIVA10G02920,
ONIVA10G03450, ONIVA10G03760, ONIVA10G04040, ONIVA10G04520, ONIVA10G05080, ONIVA10G05440, ONIVA10G06260, ONIVA10G06770, ONIVA10G07350, ONIVA10G08410, ONIVA10G08760, ONIVA10G08800, ONIVA10G09300, ONIVA10G11590, ONIVA10G11660, ONIVA10G11670, ONIVA10G11680, ONIVA10G12040, ONIVA10G12390, ONIVA10G12530, ONIVA10G13370, ONIVA10G13590, ONIVA10G13650, ONIVA10G14550, ONIVA10G14740,
ONIVA10G14880, ONIVA10G15630, ONIVA10G15790, ONIVA10G18370, ONIVA10G18900, ONIVA10G18910, ONIVA10G18930, ONIVA10G19200, ONIVA10G19390, ONIVA10G21350, ONIVA10G21560, ONIVA10G21960, ONIVA11G00170, ONIVA11G00570, ONIVA11G00880, ONIVA11G01610, ONIVA11G03000, ONIVA11G04140, ONIVA11G04550, ONIVA11G04580, ONIVA11G05720, ONIVA11G06090, ONIVA11G06200, ONIVA11G06540, ONIVA11G06960,
ONIVA11G07160, ONIVA11G07510, ONIVA11G07960, ONIVA11G08010, ONIVA11G08300, ONIVA11G08610, ONIVA11G09200, ONIVA11G09280, ONIVA11G09480, ONIVA11G09510, ONIVA11G09600, ONIVA11G09670, ONIVA11G09690, ONIVA11G09840, ONIVA11G10770, ONIVA11G10880, ONIVA11G11000, ONIVA11G12180, ONIVA11G12390, ONIVA11G12590, ONIVA11G13670, ONIVA11G14210, ONIVA11G14390, ONIVA11G14770, ONIVA11G14980,
ONIVA11G15210, ONIVA11G16210, ONIVA11G16220, ONIVA11G17180, ONIVA11G17540, ONIVA11G17680, ONIVA11G17700, ONIVA11G18010, ONIVA11G18240, ONIVA11G18250, ONIVA11G18350, ONIVA11G18920, ONIVA11G19020, ONIVA11G19030, ONIVA11G19420, ONIVA11G19430, ONIVA11G19890, ONIVA11G20870, ONIVA11G20900, ONIVA11G21380, ONIVA11G23240, ONIVA11G23380, ONIVA12G00320, ONIVA12G00450, ONIVA12G01390,
ONIVA12G02330, ONIVA12G03770, ONIVA12G04500, ONIVA12G04630, ONIVA12G04800, ONIVA12G05060, ONIVA12G05090, ONIVA12G05180, ONIVA12G05270, ONIVA12G05290, ONIVA12G05520, ONIVA12G05660, ONIVA12G05770, ONIVA12G07230, ONIVA12G07990, ONIVA12G08100, ONIVA12G08740, ONIVA12G09400, ONIVA12G09670, ONIVA12G09950, ONIVA12G10560, ONIVA12G10710, ONIVA12G11020, ONIVA12G11070, ONIVA12G11240,
ONIVA12G11250, ONIVA12G11740, ONIVA12G12730, ONIVA12G13440, ONIVA12G13650, ONIVA12G13690, ONIVA12G13700, ONIVA12G13750, ONIVA12G14540, ONIVA12G14550, ONIVA12G14690, ONIVA12G15000, ONIVA12G15010, ONIVA12G15130, ONIVA12G15460, ONIVA12G15490, ONIVA12G15840, ONIVA12G16220, ONIVA12G16430, ONIVA12G17210, ONIVA12G17830, ONIVA12G18050, ONIVA12G18140, ONIVA12G18800
